Organism: Brassica rapa
Source: MapMan bin assignment (PLAZA 5.0)

Genes assigned to this bin (11):
BraA01t02054Z, BraA02t04742Z, BraA02t07443Z, BraA02t08784Z, BraA03t12297Z, BraA03t14058Z, BraA05t22948Z, BraA06t23812Z, BraA08t33215Z, BraA08t35383Z, BraA10t42417Z

MapMan bin: Protein translocation > nucleus > nucleocytoplasmic transport > cargo receptor activities > import karyopherin (IMPA)
Identifier: 23.5.1.2.1
Parent bin: Protein translocation > nucleus > nucleocytoplasmic transport > cargo receptor activities
